A KEGG organism pathway
Organism: Limimaricola variabilis (Prokaryotes > Bacteria > Alphaproteobacteria > Limimaricola)
Derived from the reference map by orthology, which does not show that the pathway is active here.

## Reaction sequence 1 (genes listed for only part of it)
Step 1: Phenylacetic acid => Phenylacetyl-CoA. ATP + Phenylacetic acid + CoA <=> AMP + Diphosphate + Phenylacetyl-CoA (R02539, EC 6.2.1.30). Catalysed by phenylacetate-CoA ligase: paaK (T8T21_00380).
Step 2: Phenylacetyl-CoA => 2-(1,2-Epoxy-1,2-dihydrophenyl)acetyl-CoA. Phenylacetyl-CoA + Oxygen + NADPH + H+ <=> 2-(1,2-Epoxy-1,2-dihydrophenyl)acetyl-CoA + H2O + NADP+ (R09838, EC 1.14.13.149). Catalysed by ring-1,2-phenylacetyl-CoA epoxidase subunit PaaA: paaA (T8T21_00370); ring-1,2-phenylacetyl-CoA epoxidase subunit PaaB: paaB (T8T21_00365); ring-1,2-phenylacetyl-CoA epoxidase subunit PaaC: paaC (T8T21_00360); ring-1,2-phenylacetyl-CoA epoxidase subunit PaaD: paaD (T8T21_00355); ring-1,2-phenylacetyl-CoA epoxidase subunit PaaE: T8T21_00350.
Step 3: 2-(1,2-Epoxy-1,2-dihydrophenyl)acetyl-CoA <=> 2-Oxepin-2(3H)-ylideneacetyl-CoA (R09837, EC 5.3.3.18). Catalysed by 2-(1,2-epoxy-1,2-dihydrophenyl)acetyl-CoA isomerase: paaG (T8T21_00390), T8T21_01220.
Step 4: 2-Oxepin-2(3H)-ylideneacetyl-CoA => 3-Oxo-5,6-dehydrosuberyl-CoA semialdehyde. 2-Oxepin-2(3H)-ylideneacetyl-CoA + H2O <=> 3-Oxo-5,6-dehydrosuberyl-CoA semialdehyde (R09836, EC 3.3.2.12). Catalysed by oxepin-CoA hydrolase / 3-oxo-5,6-dehydrosuberyl-CoA semialdehyde dehydrogenase: paaZ (T8T21_00345).
Step 5: 3-Oxo-5,6-dehydrosuberyl-CoA semialdehyde => 3-Oxo-5,6-dehydrosuberyl-CoA. 3-Oxo-5,6-dehydrosuberyl-CoA semialdehyde + NADP+ + H2O <=> 3-Oxo-5,6-dehydrosuberyl-CoA + NADPH + H+ (R09820, EC 1.2.1.91). Catalysed by oxepin-CoA hydrolase / 3-oxo-5,6-dehydrosuberyl-CoA semialdehyde dehydrogenase: paaZ.
Step 6: 3-Oxo-5,6-dehydrosuberyl-CoA => 5-Carboxy-2-pentenoyl-CoA. 3-Oxo-5,6-dehydrosuberyl-CoA + CoA <=> 5-Carboxy-2-pentenoyl-CoA + Acetyl-CoA (R09839, EC 2.3.1.223). Catalysed by 2-(1,2-epoxy-1,2-dihydrophenyl)acetyl-CoA isomerase: paaG, T8T21_01220.
Step 7: 5-Carboxy-2-pentenoyl-CoA => (3S)-3-Hydroxyadipyl-CoA. Reaction R06942. No gene is listed for this step.
Step 8: (3S)-3-Hydroxyadipyl-CoA => 3-Oxoadipyl-CoA. (3S)-3-Hydroxyadipyl-CoA + NAD+ <=> 3-Oxoadipyl-CoA + NADH + H+ (R06941, EC 1.1.1.157). Catalysed by 3-hydroxybutyryl-CoA dehydrogenase: T8T21_13305, T8T21_19980.
Step 9: 3-Oxoadipyl-CoA => Succinyl-CoA. Reaction R00829. No gene is listed for this step.

## Further reactions
* trans-Cinnamate => cis-3-(3-Carboxyethenyl)-3,5-cyclohexadiene-1,2-diol. trans-Cinnamate + Oxygen + NADH + H+ <=> cis-3-(3-Carboxyethenyl)-3,5-cyclohexadiene-1,2-diol + NAD+ (R06783, EC 1.14.12.19). Catalysed by 3-phenylpropionate/trans-cinnamate dioxygenase ferredoxin reductase component: T8T21_10345.
* Phenylpropanoate => cis-3-(Carboxy-ethyl)-3,5-cyclo-hexadiene-1,2-diol. Phenylpropanoate + Oxygen + NADH + H+ <=> cis-3-(Carboxy-ethyl)-3,5-cyclo-hexadiene-1,2-diol + NAD+ (R06782, EC 1.14.12.19). Catalysed by 3-phenylpropionate/trans-cinnamate dioxygenase ferredoxin reductase component: T8T21_10345.
* Phenylacetyl-CoA => Phenylacetic acid. Phenylacetyl-CoA + H2O <=> Phenylacetic acid + CoA (R09840, EC 3.1.2.-). Catalysed by acyl-CoA thioesterase: paaI (T8T21_00385).
* Phenylpyruvate <=> L-Phenylalanine. L-Phenylalanine + 2-Oxoglutarate <=> Phenylpyruvate + L-Glutamate (R00694, EC 2.6.1.1, 2.6.1.57, 2.6.1.9). Catalysed by aspartate aminotransferase: T8T21_07710; aspartate aminotransferase: T8T21_06905; histidinol-phosphate aminotransferase: T8T21_07640, hisC (T8T21_13535); aromatic-amino-acid transaminase: T8T21_10265.
* D-Phenylalanine => Phenylpyruvate. D-Phenylalanine + H2O + Quinone <=> Phenylpyruvate + Ammonia + Hydroquinone (R01374, EC 1.4.5.1). Catalysed by D-amino-acid dehydrogenase: T8T21_10080.
* Phenylpyruvate => 2-Hydroxyphenylacetate. Phenylpyruvate + Oxygen <=> 2-Hydroxyphenylacetate + CO2 (R01372, EC 1.13.11.27). Catalysed by 4-hydroxyphenylpyruvate dioxygenase: hppD (T8T21_16400).
* D-Phenylalanine <=> Phenylpyruvate. D-Phenylalanine + 2-Oxoglutarate <=> Phenylpyruvate + D-Glutamate (R01582, EC 2.6.1.21). Catalysed by D-alanine transaminase: T8T21_13190.
* L-Phenylalanine => N-Acetyl-L-phenylalanine. Acetyl-CoA + L-Phenylalanine <=> CoA + N-Acetyl-L-phenylalanine (R00693, EC 2.3.1.53). Catalysed by L-phenylalanine/L-methionine N-acetyltransferase: T8T21_01465.

This pathway is Phenylalanine metabolism - Limimaricola variabilis.
KEGG pathway lvr00360
Class: Metabolism > Amino acid metabolism
